# Nicotinate and nicotinamide metabolism - Sphaerospermopsis torques-reginae
KEGG pathway stoq00760
Organism: Sphaerospermopsis torques-reginae (Prokaryotes > Bacteria > Cyanobacteriota > Sphaerospermopsis)
The steps and any description are KEGG's general ones. This genome's genes are matched to them by orthology.
Only part of this genome's gene assignments is listed here.
Class: Metabolism > Metabolism of cofactors and vitamins

NAD biosynthesis, aspartate => quinolinate => NAD (module M00115, complete in this genome)
(1) L-Aspartate => Iminoaspartate. L-Aspartate + Oxygen <=> Iminoaspartate + Hydrogen peroxide (R00481, EC 1.4.3.16). Catalysed by L-aspartate oxidase: nadB (K2F26_14345).
(2) Iminoaspartate => Quinolinate. Quinolinate + 2 H2O + Orthophosphate <=> Iminoaspartate + Glycerone phosphate (R04292, EC 2.5.1.72). Catalysed by quinolinate synthase: nadA (K2F26_02300).
(3) Quinolinate => Nicotinate D-ribonucleotide. Nicotinate D-ribonucleotide + Diphosphate + CO2 <=> Quinolinate + 5-Phospho-alpha-D-ribose 1-diphosphate (R03348, EC 2.4.2.19). Catalysed by nicotinate-nucleotide pyrophosphorylase (carboxylating): nadC (K2F26_02095).
(4) Nicotinate D-ribonucleotide <=> Deamino-NAD+. ATP + Nicotinate D-ribonucleotide <=> Diphosphate + Deamino-NAD+ (R03005, EC 2.7.7.18). Catalysed by nicotinate-nucleotide adenylyltransferase: nadD (K2F26_13635), K2F26_17605.
(5) Deamino-NAD+ => NAD+. ATP + Deamino-NAD+ + L-Glutamine + H2O <=> AMP + Diphosphate + NAD+ + L-Glutamate (R00257, EC 6.3.5.1). Catalysed by NAD+ synthase (glutamine-hydrolysing): K2F26_17595.

Further reactions
- Succinate semialdehyde => Succinate. Succinate semialdehyde + NAD+ + H2O <=> Succinate + NADH + H+ (R00713, EC 1.2.1.16). Catalysed by succinate-semialdehyde dehydrogenase / glutarate-semialdehyde dehydrogenase: K2F26_12375.
- Succinate semialdehyde => Succinate. Succinate semialdehyde + NADP+ + H2O <=> Succinate + NADPH + H+ (R00714, EC 1.2.1.16, 1.2.1.79). Catalysed by succinate-semialdehyde dehydrogenase / glutarate-semialdehyde dehydrogenase: K2F26_12375.
- Nicotinate D-ribonucleotide <=> Nicotinate. Nicotinate D-ribonucleotide + Diphosphate + ADP + Orthophosphate <=> Nicotinate + 5-Phospho-alpha-D-ribose 1-diphosphate + ATP + H2O + H+ (R01724, EC 6.3.4.21). Catalysed by nicotinate phosphoribosyltransferase: K2F26_17610.
- Nicotinate D-ribonucleotide => Nicotinate D-ribonucleoside. Nicotinate D-ribonucleotide + H2O <=> Nicotinate D-ribonucleoside + Orthophosphate (R03346, EC 3.1.3.5). Catalysed by 5'/3'-nucleotidase: surE (K2F26_05855), surE (K2F26_12135).
- Nicotinamide D-ribonucleotide <=> NAD+. ATP + Nicotinamide D-ribonucleotide <=> Diphosphate + NAD+ (R00137, EC 2.7.7.18). Catalysed by nicotinate-nucleotide adenylyltransferase: nadD, K2F26_17605.
- NAD+ => NADP+. ATP + NAD+ <=> ADP + NADP+ (R00104, EC 2.7.1.23). Catalysed by NAD+ kinase: K2F26_01635, K2F26_01830.
- NAD+ <=> NADP+. NADPH + NAD+ + H+ <=> NADP+ + NADH + H+ (R13176, EC 7.1.1.1). Catalysed by proton-translocating NAD(P)+ transhydrogenase subunit alpha: K2F26_12775, K2F26_12780; proton-translocating NAD(P)+ transhydrogenase subunit beta: K2F26_12785.
- Nicotinamide D-ribonucleotide => Nicotinamide-beta-riboside. Nicotinamide D-ribonucleotide + H2O <=> Nicotinamide-beta-riboside + Orthophosphate (R02323, EC 3.1.3.5). Catalysed by 5'/3'-nucleotidase: surE.

Modules complete in this genome
- NAD biosynthesis, aspartate => quinolinate => NAD (M00115)
